Organism: Amaranthus hypochondriacus
Source: AhypochondriacusCyc enzyme list, placed on PMN pathways by enzyme name (computationally predicted pathway/genome database)

Reactions in order:
1. β-D-fructofuranose 6-phosphate + D-glyceraldehyde 3-phosphate <=> D-erythrose 4-phosphate + D-xylulose 5-phosphate (EC 2.2.1.1)
   enzyme: transketolase, encoded by AH009115, AH019472
2. β-D-fructofuranose 6-phosphate + D-erythrose 4-phosphate <=> D-sedoheptulose 7-phosphate + D-glyceraldehyde 3-phosphate (EC 2.2.1.2)
   enzyme: transaldolase, encoded by AH018560, AH005117
3. D-sedoheptulose 7-phosphate + D-glyceraldehyde 3-phosphate <=> D-ribose 5-phosphate + D-xylulose 5-phosphate (EC 2.2.1.1)
   enzyme: transketolase, encoded by AH009115, AH019472
4. D-ribose 5-phosphate <=> D-ribulose 5-phosphate (EC 5.3.1.6)
   enzyme: ribose-5-phosphate isomerase, encoded by AH010789, AH010427
5. D-xylulose 5-phosphate <=> D-ribulose 5-phosphate (EC 5.1.3.1)
   enzyme: ribulose-phosphate 3-epimerase, encoded by AH002844, AH019137, AH017562
   follows step 3
6. D-ribulose 5-phosphate + ATP => H+ + D-ribulose-1,5-bisphosphate + ADP (EC 2.7.1.19)
   enzyme: phosphoribulokinase, encoded by AH018474, AH011562
   follows step 4
7. D-ribulose-1,5-bisphosphate + CO2 + H2O => 2 3-phospho-D-glycerate + 2 H+ (EC 4.1.1.39)
   enzyme: ribulose bisphosphate carboxylase, encoded by AH000800, AH002278, AH022884, AH022882, AH020647, AH015495, AH016540, AH016535, AH016538, AH015449, AH015456, AH006060, AH015453
8. 3-phospho-D-glycerate <=> 2-phospho-D-glycerate (EC 5.4.2.12)
   enzyme: 2,3-bisphosphoglycerate-independent phosphoglycerate mutase, encoded by AH000554, AH016487, AH005456, AH003658
9. 2-phospho-D-glycerate <=> phosphoenolpyruvate + H2O (EC 4.2.1.11)
   enzyme: enolase, encoded by AH001184, AH021854, AH021855, AH002914
   follows step 7
10. H+ + phosphoenolpyruvate + ADP => pyruvate + ATP (EC 2.7.1.40)
   enzyme: pyruvate kinase, encoded by AH012677, AH013387, AH018369, AH021862, AH017787, AH012056, AH011487, AH007923, AH020457, AH019812, AH012678
   follows step 7

Genes (43): AH009115, AH019472, AH018560, AH005117, AH010789, AH010427, AH002844, AH019137, AH017562, AH018474, AH011562, AH000800, AH002278, AH022884, AH022882, AH020647, AH015495, AH016540, AH016535, AH016538, AH015449, AH015456, AH006060, AH015453, AH000554, AH016487, AH005456, AH003658, AH001184, AH021854, AH021855, AH002914, AH012677, AH013387, AH018369, AH021862, AH017787, AH012056, AH011487, AH007923, AH020457, AH019812, AH012678

The pathway described above is: Rubisco shunt

Identifier: PWY-5723
Pathway class: Generation of Precursor Metabolites and Energy
Linked pathways: pyruvate -> pyruvate decarboxylation to acetyl CoA
Evidence in the reference record: computational

Summary (from the reference record of this pathway):
Oil is a major carbon reserve in most plant seeds. Conversion of carbohydrates to oil is generally achieved by glycolysis I (from glucose 6-phosphate) and glycolysis IV (plant cytosol). Pyruvate, the end product of glycolysis, is further decarboxylated to acetyl-CoA, the precursor for fatty acid and oil biosynthesis. However, in the process, one-third of carbon is lost as CO2. An elegant experiment recently reported by Schwender et. al.[PMID 15592419], illustrated the existence of a Rubisco shunt. Comparing to glycolysis, the Rubisco shunt results in an increase of carbon conversion efficiency, yielding 20% more acetyl-CoA with 40% less carbon loss. They further showed that in oilseed rape, the Rubisco shunt is responsible for the production of 37% -75% of phosphoglycerate in the developing embryo. There are three stages in the Rubisco shunt. Stage I is composed of the non-oxidative pentose phosphate pathway (in reverse direction of what is shown in pentose phosphate pathway (non-oxidative branch)), where a series re-arrangement of carbon skeleton converts the six-carbon sugar fructose-6-phosphate to the five-carbon sugar ribulose-5-phosphate. Ribulose-5-phosphate is further converted to ribulose-1,5-bisphosphate. The net change is: 5 fructose-6-phosphate = 6 ribulose-1,5-bisphosphate Stage II is catalyzed by the carboxylase activity of Rubisco, which fixes one molecule CO2 with one molecule ribulose-1,5-bisphosphate yielding two molecules three-carbon phosphoglycerate. The net change is: 6 ribulose-1,5-bisphosphate + 6 CO2 = 12 phosphoglycerate In stage III, phosphoglycerate is converted to pyruvate via the later steps of glycolysis. Pyruvate is further metabolized to acetyl-CoA which fuels fatty acid biosynthesis (fatty acid biosynthesis initiation I and seed oil (diacylglycerol and triacylglycerol biosynthesis) accumulation. The net change is: 12 phosphoglycerate = 12 acetyl-CoA + 12 CO2 Overall, the net carbon stoichiometry via Rubisco shunt is: 5 fructose-6-phosphate = 12 acetyl-CoA + 6 CO2 Comparing to glycolysis: 5 fructose-6-phosphate = 10 acetyl-CoA + 10 CO2 Thus Rubisco shunt allows the conversion of carbohydrate into 20% more acetyl-CoA than glycolysis, and has 40% less carbon loss as CO2. Note that there is no active Calvin-Benson-Bassham cycle following the Rubisco step in developing seeds. This allows the continuation of Rubisco shunt to stage III. The whole pathway is located in the plastid.
